LPS core biosynthesis in Comamonas aquatica DA1877

Class: Bacterial outer membrane biogenesis. Proteins placed by automatic annotation (unreviewed entries).

Member: lipid IVA 3-deoxy-D-manno-octulosonic acid transferase (EC 2.4.99.12). Genes: AX13_01865 (A0A014MEB1)
  lipid IVA (E. coli) + CMP-3-deoxy-beta-D-manno-octulosonate = alpha-Kdo-(2->6)-lipid IVA (E. coli) + CMP + H(+) [RHEA:28066]
